Organism: Clostridium manihotivorum. Proteins placed by automatic annotation (unreviewed entries).

Sub-pathway: 2-amino-4-hydroxy-6-hydroxymethyl-7,8-dihydropteridine diphosphate from 7,8-dihydroneopterin triphosphate
Step 4 of 4: 2-amino-4-hydroxy-6-hydroxymethyldihydropteridine diphosphokinase (EC 2.7.6.3); dihydroneopterin aldolase (EC 4.1.2.25). Genes: C1I91_21740 (A0A410DYF7)
  6-hydroxymethyl-7,8-dihydropterin + ATP = (7,8-dihydropterin-6-yl)methyl diphosphate + AMP + H(+) [RHEA:11412]
  7,8-dihydroneopterin = 6-hydroxymethyl-7,8-dihydropterin + glycolaldehyde [RHEA:10540]

Sub-pathway: 7,8-dihydrofolate from 2-amino-4-hydroxy-6-hydroxymethyl-7,8-dihydropteridine diphosphate and 4-aminobenzoate
Step 1 of 2: dihydropteroate synthase (EC 2.5.1.15). Genes: folP (C1I91_21745, A0A410DXT9)
  (7,8-dihydropterin-6-yl)methyl diphosphate + 4-aminobenzoate = 7,8-dihydropteroate + diphosphate [RHEA:19949]

Sub-pathway: 5,6,7,8-tetrahydrofolate from 7,8-dihydrofolate
Step 1 of 1: dihydrofolate reductase (EC 1.5.1.3). Genes: C1I91_00445 (A0A3R5QV98)
  (6S)-5,6,7,8-tetrahydrofolate + NADP(+) = 7,8-dihydrofolate + NADPH + H(+) [RHEA:15009]

Pathway: tetrahydrofolate biosynthesis (cofactor biosynthesis) in Clostridium manihotivorum.
